EMBL GEMs Aminobacterium mobile DSM 12262: Pyrimidine metabolism
Organism: Aminobacterium mobile DSM 12262
3 reactions and 3 genes.
The model file names no subsystems; reactions are grouped by the subsystem or pathway that their identifiers have in BiGG, VMH, KEGG or MetaCyc, so a group may be only a fragment of its pathway.

reaction | equation | compartment | EC | gene rule | PMID
DCMP deaminase | DCMP + H+ + H2O <=> DUMP + Ammonium | cytosol | 3.5.4.12 | WP_024822791.1 | -
Pyrimidine-nucleoside phosphorylase (cytosine) | Cytosine + Alpha-D-Ribose 1-phosphate => Cytidine + Phosphate | cytosol | 2.4.2.2 | WP_024822200.1 | -
Uridine kinase (ITP:Uridine) | ITP + Uridine => H+ + IDP + UMP | cytosol | 2.7.1.48 | WP_024822771.1 | -

Genes: WP_024822791.1, WP_024822200.1, WP_024822771.1